# Lysine degradation - Nereida sp. NH-UV-3
KEGG pathway ner00310
Organism: Nereida sp. NH-UV-3 (Prokaryotes > Bacteria > Alphaproteobacteria > Nereida)
The steps and any description are KEGG's general ones. This genome's genes are matched to them by orthology.
Only part of this genome's gene assignments is listed here.
Class: Metabolism > Amino acid metabolism

Reactions
* Acetoacetyl-CoA => Acetyl-CoA. 2 Acetyl-CoA <=> CoA + Acetoacetyl-CoA (R00238, EC 2.3.1.9). Catalysed by acetyl-CoA C-acetyltransferase: fadA (NeNHUV3_10430), phaA (NeNHUV3_12690).
* Enzyme N6-(dihydrolipoyl)lysine => Enzyme N6-(lipoyl)lysine. Enzyme N6-(dihydrolipoyl)lysine + NAD+ <=> Enzyme N6-(lipoyl)lysine + NADH + H+ (R07618, EC 1.8.1.4). Catalysed by dihydrolipoyl dehydrogenase: lpd (NeNHUV3_00770), lpd3 (NeNHUV3_20190).
